AGORA2 Selenomonas flueggei ATCC 43531: Glycolysis/gluconeogenesis
Organism: Selenomonas flueggei ATCC 43531
29 reactions and 24 genes.

1. 6-phospho-beta-glucosidase, EC 3.2.1.86
   H2O + Salicin 6-phosphate -> 2-(Hydroxymethyl)phenol + D-Glucose 6-phosphate  (cytosol)
   Genes: HMPREF0908_RS05175

2. alpha-D-Glucose 6-phosphate ketol-isomerase, EC 5.3.1.9
   D-Glucose 6-phosphate <-> beta-D-glucose 6-phosphate  (cytosol)
   Genes: HMPREF0908_RS08160

3. beta-D-Glucose 6-phosphate ketol-isomerase, EC 5.3.1.9
   beta-D-glucose 6-phosphate <-> D-Fructose 6-phosphate  (cytosol)
   Genes: HMPREF0908_RS08160

4. Phosphofructokinase, EC 2.7.1.11
   ATP + D-Fructose 6-phosphate -> ADP + D-Fructose 1,6-bisphosphate + H+  (cytosol)
   Genes: HMPREF0908_RS05645 or HMPREF0908_RS07240

5. Fructose-Bisphosphate Aldolase, EC 4.1.2.13
   D-Fructose 1,6-bisphosphate <-> Dihydroxyacetone phosphate + Glyceraldehyde 3-phosphate  (cytosol)
   Genes: (HMPREF0908_RS03335 or HMPREF0908_RS00425 or HMPREF0908_RS08255) or HMPREF0908_RS06095

6. Triose-Phosphate Isomerase, EC 5.3.1.1
   Dihydroxyacetone phosphate <-> Glyceraldehyde 3-phosphate  (cytosol)
   Genes: HMPREF0908_RS03340 or HMPREF0908_RS08320

7. Glyceraldehyde-3-Phosphate Dehydrogenase, EC 1.2.1.12, 1.2.1.59
   Glyceraldehyde 3-phosphate + NAD+ + phosphate <-> 3-Phospho-D-glyceroyl phosphate + H+ + NADH  (cytosol)
   Genes: HMPREF0908_RS08330

8. Acylphosphatase, EC 3.6.1.7
   3-Phospho-D-glyceroyl phosphate + H2O -> 3-Phospho-D-glycerate + H+ + phosphate  (cytosol)
   Genes: HMPREF0908_RS00840

9. Phosphoglycerate Kinase, EC 2.7.2.3
   3-Phospho-D-glycerate + ATP <-> 3-Phospho-D-glyceroyl phosphate + ADP  (cytosol)
   Genes: HMPREF0908_RS08325

10. Phosphoglycerate Mutase, EC 5.4.2.1, 5.4.2.11, 5.4.2.12
   D-Glycerate 2-phosphate <-> 3-Phospho-D-glycerate  (cytosol)
   Genes: HMPREF0908_RS08315

11. Fructose-Bisphosphatase, EC 3.1.3.11
   D-Fructose 1,6-bisphosphate + H2O -> D-Fructose 6-phosphate + phosphate  (cytosol)
   Genes: HMPREF0908_RS02580

12. Glucose-6-Phosphate Isomerase, EC 5.3.1.9
   D-Glucose 6-phosphate <-> D-Fructose 6-phosphate  (cytosol)
   Genes: HMPREF0908_RS08160

13. Phosphoglucomutase, EC 5.4.2.2, 5.4.2.5, 5.4.2.8
   D-Glucose 1-phosphate <-> D-Glucose 6-phosphate  (cytosol)

14. Salicin 6 phosphate glucohydrolase, EC 3.2.1.86
   H2O + Salicin 6-phosphate -> 2-(Hydroxymethyl)phenol + beta-D-glucose 6-phosphate  (cytosol)
   Genes: HMPREF0908_RS05175

15. Arbutin 6-phosphate glucohydrolase, EC 3.2.1.86
   Arbutin 6-phosphate + H2O -> D-Glucose 6-phosphate + Hydroquinone  (cytosol)
   Genes: HMPREF0908_RS05175

16. Arbutin 6-phosphate glucohydrolase, EC 3.2.1.86
   Arbutin 6-phosphate + H2O -> beta-D-glucose 6-phosphate + Hydroquinone  (cytosol)
   Genes: HMPREF0908_RS05175

17. Aldehyde Dehydrogenase (Acetaldehyde, NAD), EC 1.2.1.3, 1.2.1.5
   Acetaldehyde + H2O + NAD+ -> Acetate + 2 H+ + NADH  (cytosol)
   Genes: HMPREF0908_RS06175

18. Acetyl Coenzyme A Synthetase, EC 6.2.1.1
   Acetate + ATP + CoA -> Acetyl-CoA + AMP + Diphosphate  (cytosol)

19. 6-phospho-beta-glucosidase, EC 3.2.1.86
   6-Phospho-beta-D-glucosyl-(1,4)-D-glucose + H2O -> D-Glucose 6-phosphate + D-glucose  (cytosol)
   Genes: HMPREF0908_RS05175

20. aldose 1-epimerase (glucose), reversible, EC 5.1.3.3
   beta D-glucose <-> D-glucose  (cytosol)
   Genes: HMPREF0908_RS06075

21. Hexokinase (D-Glucose:ATP), EC 2.7.1.1, 2.7.1.2
   ATP + D-glucose -> ADP + D-Glucose 6-phosphate + H+  (cytosol)

22. Enolase, EC 4.2.1.11
   D-Glycerate 2-phosphate <-> H2O + Phosphoenolpyruvate  (cytosol)
   Genes: HMPREF0908_RS08130

23. Pyruvate Kinase, EC 2.7.1.40
   ADP + H+ + Phosphoenolpyruvate -> ATP + Pyruvate  (cytosol)
   Genes: HMPREF0908_RS05655

24. L-Lactate Dehydrogenase, EC 1.1.1.27
   L-lactate + NAD+ <-> H+ + NADH + Pyruvate  (cytosol)
   Genes: HMPREF0908_RS05955

25. fructose-1-phosphate kinase, EC 2.7.1.56
   ATP + D-Fructose 1-phosphate -> ADP + D-Fructose 1,6-bisphosphate + H+  (cytosol)
   Genes: unknown gene and HMPREF0908_RS04850

26. glucose-1-phosphate adenylyltransferase, EC 2.7.7.27
   ATP + D-Glucose 1-phosphate + H+ -> ADP alpha-D-glucoside(2-) + Diphosphate  (cytosol)
   Genes: HMPREF0908_RS08090 and HMPREF0908_RS08085

27. pyruvate dehydrogenase (dihydrolipoamide dehydrogenase), EC 1.8.1.4
   dihydrolipoamide + NAD+ -> H+ + lipoamide + NADH  (cytosol)
   Genes: HMPREF0908_RS08615

28. Phosphofructokinase, EC 2.7.1.11
   ATP + D-Tagatose 6-phosphate -> ADP + H+ + D-Tagatose 1,6-biphosphate  (cytosol)
   Genes: (unknown gene and HMPREF0908_RS04850) or (HMPREF0908_RS07240 or HMPREF0908_RS05645)

29. D-Glyceraldehyde:NAD+ Oxidoreductase Ec:1.2.1.3
   D-Glyceraldehyde + H2O + NAD+ <-> D-glycerate + 2 H+ + NADH  (cytosol)
   Genes: HMPREF0908_RS06175

Genes: HMPREF0908_RS05175, HMPREF0908_RS00840, HMPREF0908_RS06175, HMPREF0908_RS08130, HMPREF0908_RS03335, HMPREF0908_RS00425, HMPREF0908_RS08255, HMPREF0908_RS06095, HMPREF0908_RS02580, HMPREF0908_RS04850, HMPREF0908_RS08160, HMPREF0908_RS06075, HMPREF0908_RS08330, HMPREF0908_RS08090, HMPREF0908_RS08085, HMPREF0908_RS05955, HMPREF0908_RS08615, HMPREF0908_RS05645, HMPREF0908_RS07240, HMPREF0908_RS08325, HMPREF0908_RS08315, HMPREF0908_RS05655, HMPREF0908_RS03340, HMPREF0908_RS08320